DTMP biosynthesis via salvage pathway in Vibrio furnissii

Class: Pyrimidine metabolism. Proteins placed by automatic annotation (unreviewed entries).

Sub-pathway: dTMP from thymine
Step 1 of 2: thymidine phosphorylase (EC 2.4.2.4); pyrimidine-nucleoside phosphorylase (EC 2.4.2.2). Genes: deoA (AMR76_09445, A0A0Q2V0G7)
  thymidine + phosphate = 2-deoxy-alpha-D-ribose 1-phosphate + thymine [RHEA:16037]
